# Bacillus cytotoxicus SM1.1

Carbohydrate-active enzymes of this genome, by CAZy family (locus or protein name [GenBank protein]).
Taxonomy ID: 580165
Lineage: cellular organisms; Bacteria; Bacillati; Bacillota; Bacilli; Caryophanales; Bacillaceae; Bacillus; Bacillus cereus group
Glycoside Hydrolases (GH) in 21 proteins; GlycosylTransferases (GT) in 41 proteins; Carbohydrate Esterases (CE) in 10 proteins; Auxiliary Activitys (AA) in 2 proteins; Carbohydrate-Binding Modules (CBM) in 12 proteins

GH1 (1): JC777_01090 (AscB) [QTR83209.1]
GH3 (1): JC777_01220 [QTR83229.1]
GH4 (1): JC777_06835 (CelF) [QTR84153.1]
GH13 (2): JC777_03435 [QTR83596.1]; JC777_21805 [QTR85168.1]
GH18+CBM2 (1): JC777_03340 [QTR83579.1]
GH23 (1): JC777_19345 [QTR82615.1]
GH25 (4): JC777_22225 [QTR83139.1]; JC777_14900 [QTR81853.1]; JC777_17440 [QTR82277.1]; JC777_00660 [QTR81181.1]
GH39 (1): JC777_01225 [QTR83230.1]
GH73 (2): JC777_08485 [QTR85044.1]; JC777_19060 [QTR82565.1]
GH126 (1): JC777_06805 [QTR84147.1]
GH170 (2): JC777_01640 [QTR83300.1]; JC777_01750 [QTR83321.1]
GT1 (3): JC777_18225 [QTR82417.1]; JC777_18220 [QTR82416.1]; JC777_03320 [QTR83575.1]
GT2 (10): JC777_19365 [QTR82619.1]; JC777_21520 [QTR85166.1]; JC777_05875 [QTR83977.1]; JC777_05860 [QTR83974.1]; JC777_08860 [QTR85046.1]; JC777_20675 [QTR82864.1]; JC777_21540 [QTR83013.1]; JC777_06740 [QTR85031.1]; JC777_05890 [QTR83980.1]; JC777_17740 [QTR85129.1]
GT2+GT2 (3): JC777_16760 [QTR82161.1]; JC777_17015 [QTR82201.1]; JC777_16765 [QTR82162.1]
GT4 (8): JC777_19870 (BshA) [QTR82714.1]; JC777_15710 [QTR81980.1]; JC777_18465 (fragment) [QTR82457.1]; JC777_19355 [QTR82617.1]; JC777_06595 [QTR84109.1]; JC777_15690 [QTR81976.1]; JC777_05925 [QTR83986.1]; JC777_19360 [QTR82618.1]
GT5 (1): JC777_08220 (GlgA) [QTR84376.1]
GT26 (1): JC777_05930 [QTR83987.1]
GT28 (3): JC777_17495 [QTR82288.1]; JC777_12845 (MurG) [QTR81487.1]; JC777_03080 [QTR83531.1]
GT35 (1): JC777_08225 [QTR84377.1]
GT51 (6): JC777_06110 [QTR84021.1]; JC777_20265 [QTR82787.1]; JC777_02825 [QTR83500.1]; JC777_22070 [QTR83113.1]; JC777_17435 [QTR82276.1]; JC777_19805 [QTR82701.1]
GT102 (1): JC777_17735 [QTR82330.1]
GT119 (4): JC777_12840 (SpovE) [QTR85085.1]; JC777_12345 [QTR81400.1]; JC777_11345 [QTR84947.1]; JC777_21585 [QTR83022.1]
CE4 (8): JC777_13355 [QTR81585.1]; JC777_16040 [QTR82040.1]; JC777_14300 [QTR81745.1]; JC777_12095 [QTR81352.1]; JC777_06855 [QTR84157.1]; JC777_03155 (PdaA) [QTR83544.1]; JC777_18635 [QTR82486.1]; JC777_04670 (PdaB) [QTR83779.1]
CE9 (1): JC777_11850 (NagA) [QTR85068.1]
CE14 (1): JC777_19875 (Bshb1) [QTR82715.1]
AA10 (1): JC777_16380 [QTR82095.1]
AA10+CBM5 (1): JC777_14960 [QTR81865.1]
CBM34+GH13 (1): JC777_12030 [QTR81339.1]
CBM50 (4): JC777_20150 [QTR82765.1]; JC777_10050 (SafA) [QTR84706.1]; JC777_20115 [QTR82759.1]; JC777_09875 (SpoviD) [QTR84674.1]
CBM50+CBM50 (1): JC777_16915 [QTR82186.1]
CBM50+CBM50+GH18 (1): JC777_14350 [QTR81755.1]
CBM68+CBM48+GH13 (1): JC777_08925 (PulA) [QTR84500.1]
CBMnc+GH13 (1): JC777_08205 (GlgB) [QTR84373.1]